Ascorbate and aldarate metabolism in Achromobacter xylosoxidans ERR2221245
Subsystem of AGORA2 Achromobacter xylosoxidans ERR2221245, a genome-scale metabolic model of Achromobacter xylosoxidans ERR2221245, version 2.01. It holds 5 reactions and 4 genes.

1. 2-Dehydro-3-deoxy-L-arabinonate hydro-lyase (2DDPENTHL), EC 4.2.1.43
   2-Dehydro-3-deoxy-L-pentonate -> 2,5-Dioxopentanoate + Water  (cytosol)
   Genes: ERR2221245.contigs.RAST.CDS.1951
   MetaNetX MNXR7131

2. galactarate dehydratase (GALCTD), EC 4.2.1.42
   D-Galactarate -> 5-Dehydro-4-deoxy-D-glucarate + Water  (cytosol)
   Genes: ERR2221245.contigs.RAST.CDS.5846
   MetaNetX MNXR2498

3. 5-Dehydro-4-deoxy-D-glucarate hydro-lyase (decarboxylating), irreversible (D4DGCDi)
   5-Dehydro-4-deoxy-D-glucarate + proton -> 2,5-Dioxopentanoate + Carbon dioxide + Water  (cytosol)
   Genes: ERR2221245.contigs.RAST.CDS.5847

4. 5-dehydro-4-deoxyglucarate aldolase (GLCRAL), EC 4.1.2.20
   5-Dehydro-4-deoxy-D-glucarate -> 2-Hydroxy-3-oxopropanoate + Pyruvate  (cytosol)
   Genes: ERR2221245.contigs.RAST.CDS.4401
   MetaNetX MNXR2674

5. 2-dehydro-3-deoxyglucarate aldolase (EC 4.1.2.20) (2DH3DGLCA)
   2-Hydroxy-3-oxopropanoate + Pyruvate <-> 2-Dehydro-3-deoxy-D-glucarate  (cytosol)
   Genes: ERR2221245.contigs.RAST.CDS.4401
   MetaNetX MNXR6097